KBase model GCF_000015265.1: Ascorbate and aldarate metabolism
Organism: Nocardioides sp. JS614
3 reactions and 2 genes.
The model file names no subsystems; reactions are grouped by the subsystem or pathway that their identifiers have in BiGG, VMH, KEGG or MetaCyc, so a group may be only a fragment of its pathway.

reaction | equation | compartment | EC | gene rule | PMID
L-gulono-1,4-lactone:oxygen 2-oxidoreductase | O2 + L-Gulonolactone → H2O2 + L-xylo-Hexulonolactone | cytosol | 1.1.3.8 | NOCA_RS13905 | -
rxn00449 | L-Ascorbate + H+ ⇌ L-xylo-Hexulonolactone | cytosol | 1.1.3.8 | NOCA_RS13905 | -
D-Glucuronolactone:NAD+ oxidoreductase | 2 H2O + NAD + Glucurone → NADH + 3 H+ + D-Glucarate | cytosol | 1.2.1.3 | NOCA_RS01565 | -